Selenocysteinyl-tRNA(Sec) biosynthesis in Agrobacterium deltaense NCPPB 1641

Class: Aminoacyl-tRNA biosynthesis. Proteins placed by automatic annotation (unreviewed entries).

Sub-pathway: L-seryl-tRNA(Sec) from L-serine and tRNA(Sec)
Step 1 of 1: serine--tRNA ligase (EC 6.1.1.11). Genes: serS (AGR7A_Cc160008, A0A1S7TL77)
  tRNA(Ser) + L-serine + ATP = L-seryl-tRNA(Ser) + AMP + diphosphate + H(+) [RHEA:12292]
  tRNA(Sec) + L-serine + ATP = L-seryl-tRNA(Sec) + AMP + diphosphate + H(+) [RHEA:42580]
